Organism: Citrus clementina
Source: MapMan bin assignment (PLAZA 5.0)

Genes assigned to this bin (1):
- LOC18055414 (AUGMIN subunit 4)

MapMan bin: Cytoskeleton organisation > microtubular network > microtubule Tubulin heterodimer formation > Augmin gamma-Tubulin Ring Complex recruiting complex > component AUG4
Identifier: 20.1.2.2.4
Parent bin: Cytoskeleton organisation > microtubular network > microtubule Tubulin heterodimer formation > Augmin gamma-Tubulin Ring Complex recruiting complex
